Organism: Chitinophaga dinghuensis. Proteins placed by automatic annotation (unreviewed entries).

Sub-pathway: malonyl-CoA from acetyl-CoA
Step 1 of 1: biotin carboxylase (EC 6.3.4.14). Genes: CLV59_101260 (A0A327WBC7)
  N(6)-biotinyl-L-lysyl-[protein] + hydrogencarbonate + ATP = N(6)-carboxybiotinyl-L-lysyl-[protein] + ADP + phosphate + H(+) [RHEA:13501]
Step 1 of 1: acetyl-CoA carboxytransferase (EC 2.1.3.15). Genes: accD (CLV59_10585, A0A327VVM5), accA (CLV59_103173, A0A327W347)
  N(6)-carboxybiotinyl-L-lysyl-[protein] + acetyl-CoA = N(6)-biotinyl-L-lysyl-[protein] + malonyl-CoA [RHEA:54728]

Not placed at a step:
Other members. Genes: CLV59_101120 (A0A327WCT4)

Pathway: malonyl-CoA biosynthesis (lipid metabolism) in Chitinophaga dinghuensis.
